Cellular respiration > oxidative phosphorylation > cytochrome c oxidase complex > accessory assembly components > component COX11
Daucus carota, MapMan bin assignment (PLAZA 5.0)

Identifier: 2.4.5.2.1
Parent bin: Cellular respiration > oxidative phosphorylation > cytochrome c oxidase complex > accessory assembly components

Genes assigned to this bin (1):
- DCAR_025183
